# Cntnap2
Organism: Mus musculus (translated from human by orthology)
Identifier: A0A0G2JE70

Regulation collected from pathway and interaction resources:
1. Cntn2 (Contactin-2) acts on Cntnap2 [BioGRID, CellTalkDB, Fantom5, HPRD, Ramilowski2015, STRING, Wang, connectomeDB2020, iTALK; PMID 28533267, 12975355]
2. Foxp2 (Forkhead box protein P2) represses transcription of Cntnap2 [DoRothEA-A, ExTRI, HTRI, HTRIdb, TRRUST, DoRothEA confidence A; PMID 18987363, 18987364, 19582487]
3. Stox1 (Storkhead-box protein 1) represses transcription of Cntnap2 [SIGNOR; PMID 22728895]
4. Tcf4 induces transcription of Cntnap2 [SIGNOR, TRRUST, DoRothEA confidence D; PMID 22777675]
5. Binding partners, no direction known: Ctr9 [HPRD, SPIKE; PMID 12421765]; Epb41l3 [HPRD, SPIKE; PMID 12542678, 16713569]; Zmiz1 [HPRD, SPIKE; PMID 12421765, 17145710]